Protoheme biosynthesis in Aliidiomarina minuta

Class: Porphyrin-containing compound metabolism. Proteins placed by automatic annotation (unreviewed entries).

Sub-pathway: protoheme from protoporphyrin-IX
Step 1 of 1: protoporphyrin ferrochelatase (EC 4.98.1.1); coproporphyrin ferrochelatase (EC 4.99.1.9). Genes: hemH (CWE09_11035, A0A432W4N4)
  heme b + 2 H(+) = protoporphyrin IX + Fe(2+) [RHEA:22584]
  Fe-coproporphyrin III + 2 H(+) = coproporphyrin III + Fe(2+) [RHEA:49572]

Not placed at a step:
Other members. Genes: CWE09_11805 (A0A432W3C8)
